# Fatty acid elongation - Triplophysa dalaica
KEGG pathway tdw00062
Organism: Triplophysa dalaica (Eukaryotes > Animals > Fishes > Cypriniformes)
Genes are placed on KEGG's reference pathway by orthology. The organism may not use every step.
Class: Metabolism > Lipid metabolism

Fatty acid elongation in mitochondria (module M00085, complete in this genome)
(1) Acyl-CoA + Acetyl-CoA => 3-Oxoacyl-CoA. Acyl-CoA + Acetyl-CoA <=> CoA + 3-Oxoacyl-CoA (R00391, EC 2.3.1.16). Catalysed by acetyl-CoA acyltransferase 2: acaa2 (130406868); acetyl-CoA acyltransferase: hadhb (130434945).
(2) 3-Oxoacyl-CoA <=> (3S)-3-Hydroxyacyl-CoA. (3S)-3-Hydroxyacyl-CoA + NAD+ <=> 3-Oxoacyl-CoA + NADH + H+ (R01778, EC 1.1.1.211, 1.1.1.35). Catalysed by 3-hydroxyacyl-CoA dehydrogenase: hadh (130412612); enoyl-CoA hydratase / long-chain 3-hydroxyacyl-CoA dehydrogenase: hadhaa (130434668), hadhab (130437285).
(3) (3S)-3-Hydroxyacyl-CoA <=> trans-2,3-Dehydroacyl-CoA. (3S)-3-Hydroxyacyl-CoA <=> trans-2,3-Dehydroacyl-CoA + H2O (R02685, EC 4.2.1.17). Catalysed by enoyl-CoA hydratase: echs1 (130431726); enoyl-CoA hydratase / long-chain 3-hydroxyacyl-CoA dehydrogenase: hadhaa, hadhab.
(4) trans-2,3-Dehydroacyl-CoA => Acyl-CoA. Acyl-CoA + NADP+ <=> trans-2,3-Dehydroacyl-CoA + NADPH + H+ (R07162, EC 1.3.1.38). Catalysed by mitochondrial enoyl-[acyl-carrier protein] reductase / trans-2-enoyl-CoA reductase: mecr (130433399), 130434642.
(5) From the substrate of step 1: Butanoyl-CoA + Acetyl-CoA => 3-Oxohexanoyl-CoA. Acetyl-CoA + Butanoyl-CoA <=> CoA + 3-Oxohexanoyl-CoA (R01177, EC 2.3.1.16). Catalysed by acetyl-CoA acyltransferase 2: acaa2; acetyl-CoA acyltransferase: hadhb.
(6) 3-Oxohexanoyl-CoA <=> (S)-Hydroxyhexanoyl-CoA. (S)-Hydroxyhexanoyl-CoA + NAD+ <=> 3-Oxohexanoyl-CoA + NADH + H+ (R04748, EC 1.1.1.211, 1.1.1.35). Catalysed by 3-hydroxyacyl-CoA dehydrogenase: hadh; enoyl-CoA hydratase / long-chain 3-hydroxyacyl-CoA dehydrogenase: hadhaa, hadhab.
(7) (S)-Hydroxyhexanoyl-CoA <=> trans-Hex-2-enoyl-CoA. (S)-Hydroxyhexanoyl-CoA <=> trans-Hex-2-enoyl-CoA + H2O (R04749, EC 4.2.1.17). Catalysed by enoyl-CoA hydratase: echs1; enoyl-CoA hydratase / long-chain 3-hydroxyacyl-CoA dehydrogenase: hadhaa, hadhab.
(8) trans-Hex-2-enoyl-CoA => Hexanoyl-CoA. trans-Hex-2-enoyl-CoA + NADPH + H+ <=> Hexanoyl-CoA + NADP+ (R06985, EC 1.3.1.38). Catalysed by mitochondrial enoyl-[acyl-carrier protein] reductase / trans-2-enoyl-CoA reductase: mecr, 130434642.
(9) Hexanoyl-CoA + Acetyl-CoA => 3-Oxooctanoyl-CoA. Hexanoyl-CoA + Acetyl-CoA <=> CoA + 3-Oxooctanoyl-CoA (R04747, EC 2.3.1.16). Catalysed by acetyl-CoA acyltransferase 2: acaa2; acetyl-CoA acyltransferase: hadhb.
(10) 3-Oxooctanoyl-CoA <=> (S)-3-Hydroxyoctanoyl-CoA. (S)-3-Hydroxyoctanoyl-CoA + NAD+ <=> 3-Oxooctanoyl-CoA + NADH + H+ (R04745, EC 1.1.1.211, 1.1.1.35). Catalysed by 3-hydroxyacyl-CoA dehydrogenase: hadh; enoyl-CoA hydratase / long-chain 3-hydroxyacyl-CoA dehydrogenase: hadhaa, hadhab.
(11) (S)-3-Hydroxyoctanoyl-CoA <=> trans-Oct-2-enoyl-CoA. (S)-3-Hydroxyoctanoyl-CoA <=> trans-Oct-2-enoyl-CoA + H2O (R04746, EC 4.2.1.17). Catalysed by enoyl-CoA hydratase: echs1; enoyl-CoA hydratase / long-chain 3-hydroxyacyl-CoA dehydrogenase: hadhaa, hadhab.
(12) trans-Oct-2-enoyl-CoA => Octanoyl-CoA. Octanoyl-CoA + NADP+ <=> trans-Oct-2-enoyl-CoA + NADPH + H+ (R03776, EC 1.3.1.38). Catalysed by mitochondrial enoyl-[acyl-carrier protein] reductase / trans-2-enoyl-CoA reductase: mecr, 130434642.
(13) Octanoyl-CoA + Acetyl-CoA => 3-Oxodecanoyl-CoA. Octanoyl-CoA + Acetyl-CoA <=> CoA + 3-Oxodecanoyl-CoA (R03778, EC 2.3.1.16). Catalysed by acetyl-CoA acyltransferase 2: acaa2; acetyl-CoA acyltransferase: hadhb.
(14) 3-Oxodecanoyl-CoA <=> (S)-Hydroxydecanoyl-CoA. (S)-Hydroxydecanoyl-CoA + NAD+ <=> 3-Oxodecanoyl-CoA + NADH + H+ (R04743, EC 1.1.1.211, 1.1.1.35). Catalysed by 3-hydroxyacyl-CoA dehydrogenase: hadh; enoyl-CoA hydratase / long-chain 3-hydroxyacyl-CoA dehydrogenase: hadhaa, hadhab.
(15) (S)-Hydroxydecanoyl-CoA <=> trans-Dec-2-enoyl-CoA. (S)-Hydroxydecanoyl-CoA <=> trans-Dec-2-enoyl-CoA + H2O (R04744, EC 4.2.1.17). Catalysed by enoyl-CoA hydratase: echs1; enoyl-CoA hydratase / long-chain 3-hydroxyacyl-CoA dehydrogenase: hadhaa, hadhab.
(16) trans-Dec-2-enoyl-CoA => Decanoyl-CoA. Decanoyl-CoA + NADP+ <=> trans-Dec-2-enoyl-CoA + NADPH + H+ (R04753, EC 1.3.1.38). Catalysed by mitochondrial enoyl-[acyl-carrier protein] reductase / trans-2-enoyl-CoA reductase: mecr, 130434642.
(17) Decanoyl-CoA + Acetyl-CoA => 3-Oxododecanoyl-CoA. Decanoyl-CoA + Acetyl-CoA <=> CoA + 3-Oxododecanoyl-CoA (R04742, EC 2.3.1.16). Catalysed by acetyl-CoA acyltransferase 2: acaa2; acetyl-CoA acyltransferase: hadhb.
(18) 3-Oxododecanoyl-CoA <=> (S)-3-Hydroxydodecanoyl-CoA. (S)-3-Hydroxydodecanoyl-CoA + NAD+ <=> 3-Oxododecanoyl-CoA + NADH + H+ (R04741, EC 1.1.1.211, 1.1.1.35). Catalysed by 3-hydroxyacyl-CoA dehydrogenase: hadh; enoyl-CoA hydratase / long-chain 3-hydroxyacyl-CoA dehydrogenase: hadhaa, hadhab.
(19) (S)-3-Hydroxydodecanoyl-CoA <=> 2-trans-Dodecenoyl-CoA. (S)-3-Hydroxydodecanoyl-CoA <=> 2-trans-Dodecenoyl-CoA + H2O (R04170, EC 4.2.1.17). Catalysed by enoyl-CoA hydratase: echs1; enoyl-CoA hydratase / long-chain 3-hydroxyacyl-CoA dehydrogenase: hadhaa, hadhab.
(20) 2-trans-Dodecenoyl-CoA => Lauroyl-CoA. Lauroyl-CoA + NADP+ <=> 2-trans-Dodecenoyl-CoA + NADPH + H+ (R03856, EC 1.3.1.38). Catalysed by mitochondrial enoyl-[acyl-carrier protein] reductase / trans-2-enoyl-CoA reductase: mecr, 130434642.
(21) Lauroyl-CoA + Acetyl-CoA => 3-Oxotetradecanoyl-CoA. Lauroyl-CoA + Acetyl-CoA <=> CoA + 3-Oxotetradecanoyl-CoA (R03858, EC 2.3.1.16). Catalysed by acetyl-CoA acyltransferase 2: acaa2; acetyl-CoA acyltransferase: hadhb.
(22) 3-Oxotetradecanoyl-CoA <=> (S)-3-Hydroxytetradecanoyl-CoA. (S)-3-Hydroxytetradecanoyl-CoA + NAD+ <=> 3-Oxotetradecanoyl-CoA + NADH (R04739, EC 1.1.1.211, 1.1.1.35). Catalysed by 3-hydroxyacyl-CoA dehydrogenase: hadh; enoyl-CoA hydratase / long-chain 3-hydroxyacyl-CoA dehydrogenase: hadhaa, hadhab.
(23) (S)-3-Hydroxytetradecanoyl-CoA <=> trans-Tetradec-2-enoyl-CoA. (S)-3-Hydroxytetradecanoyl-CoA <=> trans-Tetradec-2-enoyl-CoA + H2O (R04740, EC 4.2.1.17). Catalysed by enoyl-CoA hydratase: echs1; enoyl-CoA hydratase / long-chain 3-hydroxyacyl-CoA dehydrogenase: hadhaa, hadhab.
(24) trans-Tetradec-2-enoyl-CoA => Tetradecanoyl-CoA. Tetradecanoyl-CoA + NADP+ <=> trans-Tetradec-2-enoyl-CoA + NADPH + H+ (R03989, EC 1.3.1.38). Catalysed by mitochondrial enoyl-[acyl-carrier protein] reductase / trans-2-enoyl-CoA reductase: mecr, 130434642.
(25) Tetradecanoyl-CoA + Acetyl-CoA => 3-Oxopalmitoyl-CoA. Tetradecanoyl-CoA + Acetyl-CoA <=> CoA + 3-Oxopalmitoyl-CoA (R03991, EC 2.3.1.16). Catalysed by acetyl-CoA acyltransferase 2: acaa2; acetyl-CoA acyltransferase: hadhb.
(26) 3-Oxopalmitoyl-CoA <=> (S)-3-Hydroxyhexadecanoyl-CoA. (S)-3-Hydroxyhexadecanoyl-CoA + NAD+ <=> 3-Oxopalmitoyl-CoA + NADH + H+ (R04737, EC 1.1.1.211, 1.1.1.35). Catalysed by 3-hydroxyacyl-CoA dehydrogenase: hadh; enoyl-CoA hydratase / long-chain 3-hydroxyacyl-CoA dehydrogenase: hadhaa, hadhab.
(27) (S)-3-Hydroxyhexadecanoyl-CoA <=> trans-Hexadec-2-enoyl-CoA. (S)-3-Hydroxyhexadecanoyl-CoA <=> trans-Hexadec-2-enoyl-CoA + H2O (R04738, EC 4.2.1.17). Catalysed by enoyl-CoA hydratase: echs1; enoyl-CoA hydratase / long-chain 3-hydroxyacyl-CoA dehydrogenase: hadhaa, hadhab.
(28) trans-Hexadec-2-enoyl-CoA => Palmitoyl-CoA. Palmitoyl-CoA + NADP+ <=> trans-Hexadec-2-enoyl-CoA + NADPH + H+ (R01278, EC 1.3.1.38). Catalysed by mitochondrial enoyl-[acyl-carrier protein] reductase / trans-2-enoyl-CoA reductase: mecr, 130434642.

Further reactions
  Palmitoyl-CoA => Hexadecanoic acid. Palmitoyl-CoA + H2O <=> CoA + Hexadecanoic acid (R01274, EC 3.1.2.2, 3.1.2.22). Catalysed by acyl-coenzyme A thioesterase 1/2/4: acot19 (130414688), acot20 (130434762); palmitoyl-protein thioesterase: ppt1 (130415368), ppt2b (130415509), ppt2a.2 (130428328); acyl-coenzyme A thioesterase 7: acot7 (130440061).
  Malonyl-CoA + Very-long-chain acyl-CoA => Very-long-chain 3-oxoacyl-CoA. Very-long-chain acyl-CoA + Malonyl-CoA <=> Very-long-chain 3-oxoacyl-CoA + CO2 + CoA (R10825, EC 2.3.1.199). Catalysed by elongation of very long chain fatty acids protein 6: elovl6l (130431423), elovl6 (130438415); elongation of very long chain fatty acids protein 2: 130413026; elongation of very long chain fatty acids protein 5: elovl5 (130431457); elongation of very long chain fatty acids protein 1: elovl1b (130409984), elovl1a (130418242); elongation of very long chain fatty acids protein 4: elovl4b (130409518), elovl8a (130418166), elovl4a (130432350), elovl8b (130440114); elongation of very long chain fatty acids protein 7: elovl7a (130407003), elovl7b (130411833).
  Very-long-chain 3-oxoacyl-CoA => Very-long-chain (3R)-3-hydroxyacyl-CoA. Very-long-chain (3R)-3-hydroxyacyl-CoA + NADP+ <=> Very-long-chain 3-oxoacyl-CoA + NADPH + H+ (R10826, EC 1.1.1.330). Catalysed by 17beta-estradiol 17-dehydrogenase / very-long-chain 3-oxoacyl-CoA reductase: hsd17b12a (130414303), hsd20b2 (130419000), hsd17b12b (130426194).
  Very-long-chain (3R)-3-hydroxyacyl-CoA => Very-long-chain trans-2,3-dehydroacyl-CoA. Very-long-chain (3R)-3-hydroxyacyl-CoA <=> Very-long-chain trans-2,3-dehydroacyl-CoA + H2O (R10827, EC 4.2.1.134). Catalysed by very-long-chain (3R)-3-hydroxyacyl-CoA dehydratase: hacd1 (130419559), hacd2 (130428037), hacd3 (130435387).
  Very-long-chain trans-2,3-dehydroacyl-CoA => Long-chain acyl-CoA. Very-long-chain acyl-CoA + NADP+ <=> Very-long-chain trans-2,3-dehydroacyl-CoA + NADPH + H+ (R10828, EC 1.3.1.93). Catalysed by very-long-chain enoyl-CoA reductase: tecrl2a (130413370), tecrl2b (130417561), tecra (130426885), tecrb (130435426).
  Long-chain acyl-CoA => Long-chain fatty acid. Long-chain acyl-CoA + H2O <=> Long-chain fatty acid + CoA (R09450, EC 3.1.2.2). Catalysed by acyl-coenzyme A thioesterase 1/2/4: acot19, acot20; acyl-coenzyme A thioesterase THEM4: them4 (130433367); acyl-coenzyme A thioesterase 7: acot7.

Modules complete in this genome
  Fatty acid elongation in endoplasmic reticulum (M00415)
  Fatty acid elongation in mitochondria (M00085)
